Organism: Mus musculus (translated from human by orthology)
Evidence: text mining, prediction, high-throughput screens or automatic expansion of pathway diagrams; not curated as such by hand

Text-mined or predicted regulation:
1. Transcription factors without a cited paper, each regulates transcription of [this gene product]: Cebpa, Ctcf, E2f1, Egr1, Stat1 [PAZAR, DoRothEA confidence D]

Target: Tekt2
Identifier: Q922G7
Protein name: Tektin-2